Organism: Dryoscopus gambensis. Proteins placed by automatic annotation (unreviewed entries).

Sub-pathway: CTP from UDP
Step 2 of 2: CTP synthase (glutamine hydrolyzing) (EC 6.3.4.2). Genes: Ctps1 (DRYGAM_R01051, A0A851EDD7), Ctps2 (DRYGAM_R01072, A0A851EMN1)
  UTP + L-glutamine + ATP + H2O = CTP + L-glutamate + ADP + phosphate + 2 H(+) [RHEA:26426]

Pathway: CTP biosynthesis via de novo pathway (pyrimidine metabolism) in Dryoscopus gambensis.
